Organism: Mus musculus
Source: Rat Genome Database Pathway Ontology annotations
Evidence codes: ISO sequence orthology; ISS sequence or structural similarity

Genes annotated directly (7):
- Amd1 (S-adenosylmethionine decarboxylase 1): ISO from SMPDB; ISO PMID:10712236; ISO PMID:1415709; 1 more
- Mat2a (methionine adenosyltransferase 2A): ISO from SMPDB
- Mat2b (methionine adenosyltransferase 2 non-catalytic beta subunit methionine): ISO from SMPDB
- Odc1 (ornithine decarboxylase, structural 1): ISO from SMPDB; ISO PMID:1415709; ISO PMID:2292587; 1 more
- Sat1 (spermidine/spermine N1-acetyl transferase 1): ISO PMID:2292587
- Sms (spermine synthase): ISO from SMPDB; ISO PMID:2292587; ISO PMID:23073625
- Srm (spermidine synthase): ISO from SMPDB

Pathway: spermine metabolic pathway
Polyamine metabolism plays important roles in a number of cellular processes. Spermidine and spermine are formed in two consecutive reactions carried out by distinct enzymes that employ the decarboxylated form of AdoMet as an aminopropyl donor.
Identifier: PW:0000216
Parent terms: is a polyamine metabolic pathway
